One subsystem of AGORA2 Dietzia cinnamea P4, a genome-scale metabolic model of Dietzia cinnamea P4, version 2.01: 127 reactions and 60 genes (part 1 of 2).

- cis-dec-3-enoyl-[acyl-carrier protein] (n-C10:1) + H+ + Malonyl-[acyl-carrier protein] => 3-oxo-cis-dodec-5-enoyl-[acyl-carrier protein] + acyl carrier protein + CO2 in the cytosol. 3-oxoacyl-[acyl-carrier-protein] synthase (n-C12:1) (EC 2.3.1.41), no gene assigned.
- cis-dodec-5-enoyl-[acyl-carrier protein] (n-C12:1) + H+ + Malonyl-[acyl-carrier protein] => 3-oxo-cis-myristol-7-eoyl-[acyl-carrier protein] + acyl carrier protein + CO2 in the cytosol. 3-oxoacyl-[acyl-carrier-protein] synthase (n-C14:1) (EC 2.3.1.41), no gene assigned.
- H+ + Malonyl-[acyl-carrier protein] + cis-tetradec-7-enoyl-[acyl-carrier protein] (n-C14:1) => 3-oxo-cis-palm-9-eoyl-[acyl-carrier protein] + acyl carrier protein + CO2 in the cytosol. 3-oxoacyl-[acyl-carrier-protein] synthase (n-C16:1) (EC 2.3.1.41), no gene assigned.
- H+ + cis-hexadec-9-enoyl-[acyl-carrier protein] (n-C16:1) + Malonyl-[acyl-carrier protein] => 3-oxo-cis-vacc-11-enoyl-[acyl-carrier protein] + acyl carrier protein + CO2 in the cytosol. 3-oxoacyl-[acyl-carrier-protein] synthase (n-C18:1) (EC 2.3.1.41), no gene assigned.
- 2-methylpropionyl-ACP,isobutyryl-ACP + H+ + Malonyl-[acyl-carrier protein] => 4-methyl-3-oxo-pentanoyl-ACP + acyl carrier protein + CO2 in the cytosol. 2-methylpropionyl-ACPmalonyl-[acyl-carrier-protein] C-acyltransferase (decarboxylating) (EC 2.3.1.41), encoded by g.28335.CDS.1263 and unknown gene.
- 4-methyl-3-oxo-pentanoyl-ACP + H+ + NADPH <=> 4-methyl-3-hydroxy-pentanoyl-ACP + NADP+ in the cytosol. 4-methyl-3-oxo-pentanoyl-ACPNADP+ oxidoreductase (EC 1.1.1.100), encoded by g.28335.CDS.2882 or g.28335.CDS.2036 or g.28335.CDS.2210 or g.28335.CDS.686 or g.28335.CDS.2361 or g.28335.CDS.1999 or g.28335.CDS.45 or g.28335.CDS.298 or g.28335.CDS.2540 or g.28335.CDS.2481 or g.28335.CDS.508 or g.28335.CDS.3051 or g.28335.CDS.2520 or g.28335.CDS.432.
- 3-methylbutanoyl-ACP,isovaleryl-ACP + H+ + Malonyl-[acyl-carrier protein] => 5-methyl-3-oxo-hexanoyl-ACP + acyl carrier protein + CO2 in the cytosol. 3-methylbutanoyl-ACPmalonyl-[acyl-carrier-protein] C-acyltransferase (decarboxylating) (EC 2.3.1.41), encoded by g.28335.CDS.1263 and unknown gene.
- 5-methyl-3-oxo-hexanoyl-ACP + H+ + NADPH <=> 5-methyl-3-hydroxy-hexanoyl-ACP + NADP+ in the cytosol. 5-methyl-3-oxo-hexanoyl-ACPNADP+ oxidoreductase (EC 1.1.1.100), encoded by g.28335.CDS.2361 or g.28335.CDS.2210 or g.28335.CDS.686 or g.28335.CDS.2036 or g.28335.CDS.2882 or g.28335.CDS.3051 or g.28335.CDS.432 or g.28335.CDS.2520 or g.28335.CDS.2540 or g.28335.CDS.1999 or g.28335.CDS.45 or g.28335.CDS.298 or g.28335.CDS.2481 or g.28335.CDS.508.
- 5-methyl-3-hydroxy-hexanoyl-ACP => 5-methyl-trans-hex-2-enoyl-ACP + H2O in the cytosol. 5-methyl-3-hydroxy-hexanoyl-ACP hydro-lyase (EC 4.2.1.59), no gene assigned.
- 5-methyl-trans-hex-2-enoyl-ACP + H+ + NADH => 5-methyl-hexanoyl-ACP + NAD+ in the cytosol. 5-methyl-trans-hex-2-enoyl-ACPNAD+ oxidoreductase (A-specific) (EC 1.3.1.9), encoded by g.28335.CDS.1845.
- 5-methyl-hexanoyl-ACP + H+ + Malonyl-[acyl-carrier protein] => 7-methyl-3-oxo-octanoyl-ACP + acyl carrier protein + CO2 in the cytosol. 5-methyl-hexanoyl-ACPmalonyl-[acyl-carrier-protein] C-acyltransferase (decarboxylating) (EC 2.3.1.41), encoded by g.28335.CDS.1263 and unknown gene.
- 7-methyl-3-oxo-octanoyl-ACP + H+ + NADPH <=> 7-methyl-3-hydroxy-octanoyl-ACP + NADP+ in the cytosol. 7-methyl-3-oxo-octanoyl-ACPNADP+ oxidoreductase (EC 1.1.1.100), encoded by g.28335.CDS.432 or g.28335.CDS.2520 or g.28335.CDS.3051 or g.28335.CDS.508 or g.28335.CDS.2481 or g.28335.CDS.2540 or g.28335.CDS.1999 or g.28335.CDS.45 or g.28335.CDS.298 or g.28335.CDS.2361 or g.28335.CDS.686 or g.28335.CDS.2210 or g.28335.CDS.2036 or g.28335.CDS.2882.
- 7-methyl-3-hydroxy-octanoyl-ACP => 7-methyl-trans-oct-2-enoyl-ACP + H2O in the cytosol. 7-methyl-3-hydroxy-octanoyl-ACP hydro-lyase (EC 4.2.1.59), no gene assigned.
- 7-methyl-trans-oct-2-enoyl-ACP + H+ + NADH => 7-methyl-octanoyl-ACP + NAD+ in the cytosol. 7-methyl-trans-oct-2-enoyl-ACPNAD+ oxidoreductase (A-specific) (EC 1.3.1.9), encoded by g.28335.CDS.1845.
- 7-methyl-octanoyl-ACP + H+ + Malonyl-[acyl-carrier protein] => 9-methyl-3-oxo-decanoyl-ACP + acyl carrier protein + CO2 in the cytosol. 7-methyl-octanoyl-ACPmalonyl-[acyl-carrier-protein] C-acyltransferase (decarboxylating) (EC 2.3.1.41), encoded by g.28335.CDS.1263 and unknown gene.
- 9-methyl-3-oxo-decanoyl-ACP + H+ + NADPH <=> 9-methyl-3-hydroxy-decanoyl-ACP + NADP+ in the cytosol. 9-methyl-3-oxo-decanoyl-ACPNADP+ oxidoreductase (EC 1.1.1.100), encoded by g.28335.CDS.2361 or g.28335.CDS.2210 or g.28335.CDS.686 or g.28335.CDS.2882 or g.28335.CDS.2036 or g.28335.CDS.432 or g.28335.CDS.2520 or g.28335.CDS.3051 or g.28335.CDS.508 or g.28335.CDS.2481 or g.28335.CDS.2540 or g.28335.CDS.298 or g.28335.CDS.45 or g.28335.CDS.1999.
- 9-methyl-3-hydroxy-decanoyl-ACP => 9-methyl-trans-dec-2-enoyl-ACP + H2O in the cytosol. 9-methyl-3-hydroxy-decanoyl-ACP hydro-lyase (EC 4.2.1.59), no gene assigned.
- 9-methyl-trans-dec-2-enoyl-ACP + H+ + NADH => 9-methyl-decanoyl-ACP + NAD+ in the cytosol. 9-methyl-trans-dec-2-enoyl-ACPNAD+ oxidoreductase (A-specific) (EC 1.3.1.9), encoded by g.28335.CDS.1845.
- 9-methyl-decanoyl-ACP + H+ + Malonyl-[acyl-carrier protein] => 11-methyl-3-oxo-dodecanoyl-ACP + acyl carrier protein + CO2 in the cytosol. 9-methyl-decanoyl-ACPmalonyl-[acyl-carrier-protein] C-acyltransferase (decarboxylating) (EC 2.3.1.41), encoded by g.28335.CDS.1263 and unknown gene.
- 11-methyl-3-oxo-dodecanoyl-ACP + H+ + NADPH <=> 11-methyl-3-hydroxy-dodecanoyl-ACP + NADP+ in the cytosol. 11-methyl-3-oxo-dodecanoyl-ACPNADP+ oxidoreductase (EC 1.1.1.100), encoded by g.28335.CDS.2540 or g.28335.CDS.45 or g.28335.CDS.298 or g.28335.CDS.1999 or g.28335.CDS.508 or g.28335.CDS.2481 or g.28335.CDS.3051 or g.28335.CDS.432 or g.28335.CDS.2520 or g.28335.CDS.2036 or g.28335.CDS.2882 or g.28335.CDS.2361 or g.28335.CDS.2210 or g.28335.CDS.686.
- 11-methyl-3-hydroxy-dodecanoyl-ACP => 11-methyl-trans-dodec-2-enoyl-ACP + H2O in the cytosol. 11-methyl-3-hydroxy-dodecanoyl-ACP hydro-lyase (EC 4.2.1.59), no gene assigned.
- 11-methyl-trans-dodec-2-enoyl-ACP + H+ + NADH => 11-methyl-dodecanoyl-ACP + NAD+ in the cytosol. 11-methyl-trans-dodec-2-enoyl-ACPNAD+ oxidoreductase (A-specific) (EC 1.3.1.9), encoded by g.28335.CDS.1845.
- 11-methyl-dodecanoyl-ACP + H+ + Malonyl-[acyl-carrier protein] => 13-methyl-3-oxo-tetra-decanoyl-ACP + acyl carrier protein + CO2 in the cytosol. 11-methyl-dodecanoyl-ACPmalonyl-[acyl-carrier-protein] C-acyltransferase (decarboxylating) (EC 2.3.1.41), encoded by g.28335.CDS.1263 and unknown gene.
- 13-methyl-3-oxo-tetra-decanoyl-ACP + H+ + NADPH <=> 13-methyl-3-hydroxy-tetra-decanoyl-ACP + NADP+ in the cytosol. 13-methyl-3-oxo-tetra-decanoyl-ACPNADP+ oxidoreductase (EC 1.1.1.100), encoded by g.28335.CDS.2882 or g.28335.CDS.2036 or g.28335.CDS.2210 or g.28335.CDS.686 or g.28335.CDS.2361 or g.28335.CDS.2481 or g.28335.CDS.508 or g.28335.CDS.45 or g.28335.CDS.1999 or g.28335.CDS.298 or g.28335.CDS.2540 or g.28335.CDS.2520 or g.28335.CDS.432 or g.28335.CDS.3051.
- 13-methyl-3-hydroxy-tetra-decanoyl-ACP => 13-methyl-trans-tetra-dec-2-enoyl-ACP + H2O in the cytosol. 13-methyl-3-hydroxy-tetra-decanoyl-ACP hydro-lyase (EC 4.2.1.59), no gene assigned.
- 13-methyl-trans-tetra-dec-2-enoyl-ACP + H+ + NADH => 13-methyl-tetra-decanoyl-ACP + NAD+ in the cytosol. 13-methyl-trans-tetra-dec-2-enoyl-ACPNAD+ oxidoreductase (A-specific) (EC 1.3.1.9), encoded by g.28335.CDS.1845.
- 13-methyl-tetra-decanoyl-ACP + H+ + Malonyl-[acyl-carrier protein] => 15-methyl-3-oxo-hexa-decanoyl-ACP + acyl carrier protein + CO2 in the cytosol. 13-methyl-tetra-decanoyl-ACPmalonyl-[acyl-carrier-protein] C-acyltransferase (decarboxylating) (EC 2.3.1.41), encoded by g.28335.CDS.1263 and unknown gene.
- 15-methyl-3-oxo-hexa-decanoyl-ACP + H+ + NADPH <=> 15-methyl-3-hydroxy-hexa-decanoyl-ACP + NADP+ in the cytosol. 15-methyl-3-oxo-hexa-decanoyl-ACPNADP+ oxidoreductase (EC 1.1.1.100), encoded by g.28335.CDS.432 or g.28335.CDS.2520 or g.28335.CDS.3051 or g.28335.CDS.508 or g.28335.CDS.2481 or g.28335.CDS.2540 or g.28335.CDS.1999 or g.28335.CDS.45 or g.28335.CDS.298 or g.28335.CDS.2361 or g.28335.CDS.686 or g.28335.CDS.2210 or g.28335.CDS.2036 or g.28335.CDS.2882.
- 15-methyl-3-hydroxy-hexa-decanoyl-ACP => 15-methyl-trans-hexa-dec-2-enoyl-ACP + H2O in the cytosol. 15-methyl-3-hydroxy-hexa-decanoyl-ACP hydro-lyase (EC 4.2.1.59), no gene assigned.
- 15-methyl-trans-hexa-dec-2-enoyl-ACP + H+ + NADH => 15-methyl-hexa-decanoyl-ACP + NAD+ in the cytosol. 15-methyl-trans-hexa-dec-2-enoyl-ACPNAD+ oxidoreductase (A-specific) (EC 1.3.1.9), encoded by g.28335.CDS.1845.
- 2-methylbutanoyl-ACP,2-methylbutyryl-ACP + H+ + Malonyl-[acyl-carrier protein] => 4-methyl-3-oxo-hexanoyl-ACP + acyl carrier protein + CO2 in the cytosol. 4-methyl-3-oxo-hexanoyl-ACPmalonyl-[acyl-carrier-protein] C-acyltransferase (decarboxylating) (EC 2.3.1.41), encoded by g.28335.CDS.1263 and unknown gene.
- 4-methyl-3-oxo-hexanoyl-ACP + H+ + NADPH <=> 4-methyl-3-hydroxy-hexanoyl-ACP + NADP+ in the cytosol. 4-methyl-3-oxo-hexanoyl-ACPNADP+ oxidoreductase (EC 1.1.1.100), encoded by g.28335.CDS.686 or g.28335.CDS.2210 or g.28335.CDS.2361 or g.28335.CDS.2036 or g.28335.CDS.2882 or g.28335.CDS.2520 or g.28335.CDS.432 or g.28335.CDS.3051 or g.28335.CDS.508 or g.28335.CDS.2481 or g.28335.CDS.45 or g.28335.CDS.1999 or g.28335.CDS.298 or g.28335.CDS.2540.
- 4-methyl-3-hydroxy-hexanoyl-ACP => 4-methyl-trans-hex-2-enoyl-ACP + H2O in the cytosol. 4-methyl-3-hydroxy-hexanoyl-ACP hydro-lyase (EC 4.2.1.59), no gene assigned.
- 4-methyl-trans-hex-2-enoyl-ACP + H+ + NADH => 4-methyl-hexanoyl-ACP + NAD+ in the cytosol. 4-methyl-trans-hex-2-enoyl-ACPNAD+ oxidoreductase (A-specific) (EC 1.3.1.9), encoded by g.28335.CDS.1845.
- 4-methyl-hexanoyl-ACP + H+ + Malonyl-[acyl-carrier protein] => 6-methyl-3-oxo-octanoyl-ACP + acyl carrier protein + CO2 in the cytosol. 4-methyl-hexanoyl-ACPmalonyl-[acyl-carrier-protein] C-acyltransferase (decarboxylating) (EC 2.3.1.41), encoded by unknown gene and g.28335.CDS.1263.
- 6-methyl-3-oxo-octanoyl-ACP + H+ + NADPH <=> 6-methyl-3-hydroxy-octanoyl-ACP + NADP+ in the cytosol. 6-methyl-3-oxo-octanoyl-ACPNADP+ oxidoreductase (EC 1.1.1.100), encoded by g.28335.CDS.2361 or g.28335.CDS.2210 or g.28335.CDS.686 or g.28335.CDS.2036 or g.28335.CDS.2882 or g.28335.CDS.3051 or g.28335.CDS.432 or g.28335.CDS.2520 or g.28335.CDS.2540 or g.28335.CDS.45 or g.28335.CDS.1999 or g.28335.CDS.298 or g.28335.CDS.508 or g.28335.CDS.2481.
- 6-methyl-3-hydroxy-octanoyl-ACP => 6-methyl-trans-oct-2-enoyl-ACP + H2O in the cytosol. 6-methyl-3-hydroxy-octanoyl-ACP hydro-lyase (EC 4.2.1.59), no gene assigned.
- 6-methyl-trans-oct-2-enoyl-ACP + H+ + NADH => 6-methyl-octanoyl-ACP + NAD+ in the cytosol. 6-methyl-trans-oct-2-enoyl-ACPNAD+ oxidoreductase (A-specific) (EC 1.3.1.9), encoded by g.28335.CDS.1845.
- 6-methyl-octanoyl-ACP + H+ + Malonyl-[acyl-carrier protein] => 8-methyl-3-oxo-decanoyl-ACP + acyl carrier protein + CO2 in the cytosol. 6-methyl-octanoyl-ACPmalonyl-[acyl-carrier-protein] C-acyltransferase (decarboxylating) (EC 2.3.1.41), encoded by unknown gene and g.28335.CDS.1263.
- 8-methyl-3-oxo-decanoyl-ACP + H+ + NADPH <=> 8-methyl-3-hydroxy-decanoyl-ACP + NADP+ in the cytosol. 8-methyl-3-oxo-decanoyl-ACPNADP+ oxidoreductase (EC 1.1.1.100), encoded by g.28335.CDS.686 or g.28335.CDS.2210 or g.28335.CDS.2361 or g.28335.CDS.2882 or g.28335.CDS.2036 or g.28335.CDS.3051 or g.28335.CDS.2520 or g.28335.CDS.432 or g.28335.CDS.45 or g.28335.CDS.1999 or g.28335.CDS.298 or g.28335.CDS.2540 or g.28335.CDS.508 or g.28335.CDS.2481.
- 8-methyl-3-hydroxy-decanoyl-ACP => 8-methyl-trans-dec-2-enoyl-ACP + H2O in the cytosol. 8-methyl-3-hydroxy-decanoyl-ACP hydro-lyase (EC 4.2.1.59), no gene assigned.
- 8-methyl-trans-dec-2-enoyl-ACP + H+ + NADH => 8-methyl-decanoyl-ACP + NAD+ in the cytosol. 8-methyl-trans-dec-2-enoyl-ACPNAD+ oxidoreductase (A-specific) (EC 1.3.1.9), encoded by g.28335.CDS.1845.
- 8-methyl-decanoyl-ACP + H+ + Malonyl-[acyl-carrier protein] => 10-methyl-3-oxo-dodecanoyl-ACP + acyl carrier protein + CO2 in the cytosol. 8-methyl-decanoyl-ACPmalonyl-[acyl-carrier-protein] C-acyltransferase (decarboxylating) (EC 2.3.1.41), encoded by g.28335.CDS.1263 and unknown gene.
- 10-methyl-3-oxo-dodecanoyl-ACP + H+ + NADPH <=> 10-methyl-3-hydroxy-dodecanoyl-ACP + NADP+ in the cytosol. 10-methyl-3-oxo-dodecanoyl-ACPNADP+ oxidoreductase (EC 1.1.1.100), encoded by g.28335.CDS.2882 or g.28335.CDS.2036 or g.28335.CDS.2361 or g.28335.CDS.2210 or g.28335.CDS.686 or g.28335.CDS.2481 or g.28335.CDS.508 or g.28335.CDS.2540 or g.28335.CDS.45 or g.28335.CDS.1999 or g.28335.CDS.298 or g.28335.CDS.432 or g.28335.CDS.2520 or g.28335.CDS.3051.
- 10-methyl-3-hydroxy-dodecanoyl-ACP => 10-methyl-trans-dodec-2-enoyl-ACP + H2O in the cytosol. 10-methyl-3-hydroxy-dodecanoyl-ACP hydro-lyase (EC 4.2.1.59), no gene assigned.
- 10-methyl-trans-dodec-2-enoyl-ACP + H+ + NADH => 10-methyl-dodecanoyl-ACP + NAD+ in the cytosol. 10-methyl-trans-dodec-2-enoyl-ACPNAD+ oxidoreductase (A-specific) (EC 1.3.1.9), encoded by g.28335.CDS.1845.
- 10-methyl-dodecanoyl-ACP + H+ + Malonyl-[acyl-carrier protein] => 12-methyl-3-oxo-tetra-decanoyl-ACP + acyl carrier protein + CO2 in the cytosol. 10-methyl-dodecanoyl-ACPmalonyl-[acyl-carrier-protein] C-acyltransferase (decarboxylating) (EC 2.3.1.41), encoded by g.28335.CDS.1263 and unknown gene.
- 12-methyl-3-oxo-tetra-decanoyl-ACP + H+ + NADPH <=> 12-methyl-3-hydroxy-tetra-decanoyl-ACP + NADP+ in the cytosol. 12-methyl-3-oxo-tetra-decanoyl-ACPNADP+ oxidoreductase (EC 1.1.1.100), encoded by g.28335.CDS.2520 or g.28335.CDS.432 or g.28335.CDS.3051 or g.28335.CDS.2481 or g.28335.CDS.508 or g.28335.CDS.45 or g.28335.CDS.1999 or g.28335.CDS.298 or g.28335.CDS.2540 or g.28335.CDS.2210 or g.28335.CDS.686 or g.28335.CDS.2361 or g.28335.CDS.2036 or g.28335.CDS.2882.
- 12-methyl-3-hydroxy-tetra-decanoyl-ACP => 12-methyl-trans-tetra-dec-2-enoyl-ACP + H2O in the cytosol. 12-methyl-3-hydroxy-tetra-decanoyl-ACP hydro-lyase (EC 4.2.1.59), no gene assigned.
- 12-methyl-trans-tetra-dec-2-enoyl-ACP + H+ + NADH => 12-methyl-tetra-decanoyl-ACP + NAD+ in the cytosol. 12-methyl-trans-tetra-dec-2-enoyl-ACPNAD+ oxidoreductase (A-specific) (EC 1.3.1.9), encoded by g.28335.CDS.1845.
- 12-methyl-tetra-decanoyl-ACP + H+ + Malonyl-[acyl-carrier protein] => 14-methyl-3-oxo-hexa-decanoyl-ACP + acyl carrier protein + CO2 in the cytosol. 12-methyl-tetra-decanoyl-ACPmalonyl-[acyl-carrier-protein] C-acyltransferase (decarboxylating) (EC 2.3.1.41), encoded by g.28335.CDS.1263 and unknown gene.
- 14-methyl-3-oxo-hexa-decanoyl-ACP + H+ + NADPH <=> 14-methyl-3-hydroxy-hexa-decanoyl-ACP + NADP+ in the cytosol. 14-methyl-3-oxo-hexa-decanoyl-ACPNADP+ oxidoreductase (EC 1.1.1.100), encoded by g.28335.CDS.2361 or g.28335.CDS.686 or g.28335.CDS.2210 or g.28335.CDS.2036 or g.28335.CDS.2882 or g.28335.CDS.432 or g.28335.CDS.2520 or g.28335.CDS.3051 or g.28335.CDS.508 or g.28335.CDS.2481 or g.28335.CDS.2540 or g.28335.CDS.1999 or g.28335.CDS.45 or g.28335.CDS.298.
- 14-methyl-3-hydroxy-hexa-decanoyl-ACP => 14-methyl-trans-hexa-dec-2-enoyl-ACP + H2O in the cytosol. 14-methyl-3-hydroxy-hexa-decanoyl-ACP hydro-lyase (EC 4.2.1.59), no gene assigned.
- 14-methyl-trans-hexa-dec-2-enoyl-ACP + H+ + NADH => 14-methyl-hexa-decanoyl-ACP + NAD+ in the cytosol. 14-methyl-trans-hexa-dec-2-enoyl-ACPNAD+ oxidoreductase (A-specific) (EC 1.3.1.9), encoded by g.28335.CDS.1845.
- H+ + NADH + trans-Dec-2-enoyl-[acyl-carrier protein] => Decanoyl-ACP (n-C10:0ACP) + NAD+ in the cytosol. enoyl-[acyl-carrier-protein] reductase (NADH) (n-C10:0) (EC 1.3.1.9), encoded by g.28335.CDS.1845.
- Decanoyl-ACP (n-C10:0ACP) + H+ + Malonyl-[acyl-carrier protein] => 3-Oxododecanoyl-[acyl-carrier protein] + acyl carrier protein + CO2 in the cytosol. 3-oxoacyl-[acyl-carrier-protein] synthase (n-C12:0) (EC 2.3.1.41), encoded by unknown gene and g.28335.CDS.1263.
- 3-Oxododecanoyl-[acyl-carrier protein] + H+ + NADPH <=> (R)-3-Hydroxydodecanoyl-[acyl-carrier protein] + NADP+ in the cytosol. 3-oxoacyl-[acyl-carrier-protein] reductase (n-C12:0) (EC 1.1.1.100), encoded by g.28335.CDS.2882 or g.28335.CDS.2036 or g.28335.CDS.2210 or g.28335.CDS.686 or g.28335.CDS.2361 or g.28335.CDS.45 or g.28335.CDS.298 or g.28335.CDS.1999 or g.28335.CDS.2540 or g.28335.CDS.508 or g.28335.CDS.2481 or g.28335.CDS.3051 or g.28335.CDS.2520 or g.28335.CDS.432.
- 10-methyl-trans-undec-2-enoyl-ACP + H+ + NADH => 10-methyl-undecanoyl-ACP + NAD+ in the cytosol. 10-methyl-trans-undec-2-enoyl-ACPNAD+ oxidoreductase (A-specific) (EC 1.3.1.9), encoded by g.28335.CDS.1845.
- 10-methyl-undecanoyl-ACP + H+ + Malonyl-[acyl-carrier protein] => 12-methyl-3-oxo-tridecanoyl-ACP + acyl carrier protein + CO2 in the cytosol. 10-methyl-undecanoyl-ACPmalonyl-[acyl-carrier-protein] C-acyltransferase (decarboxylating) (EC 2.3.1.41), encoded by unknown gene and g.28335.CDS.1263.
- 12-methyl-3-oxo-tridecanoyl-ACP + H+ + NADPH <=> 12-methyl-3-hydroxy-tridecanoyl-ACP + NADP+ in the cytosol. 12-methyl-3-oxo-tridecanoyl-ACPNADP+ oxidoreductase (EC 1.1.1.100), encoded by g.28335.CDS.2036 or g.28335.CDS.2882 or g.28335.CDS.2361 or g.28335.CDS.686 or g.28335.CDS.2210 or g.28335.CDS.2481 or g.28335.CDS.508 or g.28335.CDS.2540 or g.28335.CDS.45 or g.28335.CDS.1999 or g.28335.CDS.298 or g.28335.CDS.432 or g.28335.CDS.2520 or g.28335.CDS.3051.
- H+ + NADH + trans-Dodec-2-enoyl-[acyl-carrier protein] => Dodecanoyl-ACP (n-C12:0ACP) + NAD+ in the cytosol. enoyl-[acyl-carrier-protein] reductase (NADH) (n-C12:0) (EC 1.3.1.9), encoded by g.28335.CDS.1845.
- Dodecanoyl-ACP (n-C12:0ACP) + H+ + Malonyl-[acyl-carrier protein] => 3-Oxotetradecanoyl-[acyl-carrier protein] + acyl carrier protein + CO2 in the cytosol. 3-oxoacyl-[acyl-carrier-protein] synthase (n-C14:0) (EC 2.3.1.41), encoded by g.28335.CDS.1263 and unknown gene.
- 3-Oxotetradecanoyl-[acyl-carrier protein] + H+ + NADPH <=> (R)-3-Hydroxytetradecanoyl-[acyl-carrier protein] + NADP+ in the cytosol. 3-oxoacyl-[acyl-carrier-protein] reductase (n-C14:0) (EC 1.1.1.100), encoded by g.28335.CDS.2882 or g.28335.CDS.2036 or g.28335.CDS.2210 or g.28335.CDS.686 or g.28335.CDS.2361 or g.28335.CDS.1999 or g.28335.CDS.45 or g.28335.CDS.298 or g.28335.CDS.2540 or g.28335.CDS.508 or g.28335.CDS.2481 or g.28335.CDS.3051 or g.28335.CDS.2520 or g.28335.CDS.432.
- 12-methyl-trans-tridec-2-enoyl-ACP + H+ + NADH => 12-methyl-tridecanoyl-ACP + NAD+ in the cytosol. 12-methyl-trans-tridec-2-enoyl-ACPNAD+ oxidoreductase (A-specific) (EC 1.3.1.9), encoded by g.28335.CDS.1845.
- 12-methyl-tridecanoyl-ACP + H+ + Malonyl-[acyl-carrier protein] => 14-methyl-3-oxo-pentadecanoyl-ACP + acyl carrier protein + CO2 in the cytosol. 12-methyl-tridecanoyl-ACPmalonyl-[acyl-carrier-protein] C-acyltransferase (decarboxylating) (EC 2.3.1.41), encoded by unknown gene and g.28335.CDS.1263.
- 14-methyl-3-oxo-pentadecanoyl-ACP + H+ + NADPH <=> 14-methyl-3-hydroxy-pentadecanoyl-ACP + NADP+ in the cytosol. 14-methyl-3-oxo-pentadecanoyl-ACPNADP+ oxidoreductase (EC 1.1.1.100), encoded by g.28335.CDS.686 or g.28335.CDS.2210 or g.28335.CDS.2361 or g.28335.CDS.2036 or g.28335.CDS.2882 or g.28335.CDS.2520 or g.28335.CDS.432 or g.28335.CDS.3051 or g.28335.CDS.508 or g.28335.CDS.2481 or g.28335.CDS.45 or g.28335.CDS.298 or g.28335.CDS.1999 or g.28335.CDS.2540.
- H+ + NADH + trans-Tetradec-2-enoyl-[acyl-carrier protein] => Myristoyl-ACP (n-C14:0ACP) + NAD+ in the cytosol. enoyl-[acyl-carrier-protein] reductase (NADH) (n-C14:0) (EC 1.3.1.9), encoded by g.28335.CDS.1845.
- H+ + Malonyl-[acyl-carrier protein] + Myristoyl-ACP (n-C14:0ACP) => 3-Oxohexadecanoyl-[acyl-carrier protein] + acyl carrier protein + CO2 in the cytosol. 3-oxoacyl-[acyl-carrier-protein] synthase (n-C16:0) (EC 2.3.1.41), encoded by unknown gene and g.28335.CDS.1263.
- 3-Oxohexadecanoyl-[acyl-carrier protein] + H+ + NADPH <=> R-3-hydroxypalmitoyl-[acyl-carrier protein] + NADP+ in the cytosol. 3-oxoacyl-[acyl-carrier-protein] reductase (n-C16:0) (EC 1.1.1.100), encoded by g.28335.CDS.2210 or g.28335.CDS.686 or g.28335.CDS.2361 or g.28335.CDS.2882 or g.28335.CDS.2036 or g.28335.CDS.2520 or g.28335.CDS.432 or g.28335.CDS.3051 or g.28335.CDS.2481 or g.28335.CDS.508 or g.28335.CDS.45 or g.28335.CDS.298 or g.28335.CDS.1999 or g.28335.CDS.2540.
- 14-methyl-trans-pentadec-2-enoyl-ACP + H+ + NADH => 14-methyl-pentadecanoyl-ACP + NAD+ in the cytosol. 14-methyl-trans-pentadec-2-enoyl-ACPNAD+ oxidoreductase (A-specific) (EC 1.3.1.9), encoded by g.28335.CDS.1845.
- H+ + NADH + trans-Hexadec-2-enoyl-[acyl-carrier protein] => NAD+ + Palmitoyl-ACP (n-C16:0ACP) in the cytosol. enoyl-[acyl-carrier-protein] reductase (NADH) (n-C16:0) (EC 1.3.1.9), encoded by g.28335.CDS.1845.
- H+ + Malonyl-[acyl-carrier protein] + Palmitoyl-ACP (n-C16:0ACP) => 3-Oxooctadecanoyl-[acyl-carrier protein] + acyl carrier protein + CO2 in the cytosol. 3-oxoacyl-[acyl-carrier-protein] synthase (n-C18:0) (EC 2.3.1.41), encoded by g.28335.CDS.1263 and unknown gene.
- 3-Oxooctadecanoyl-[acyl-carrier protein] + H+ + NADPH <=> (R)-3-Hydroxyoctadecanoyl-[acyl-carrier protein] + NADP+ in the cytosol. 3-oxoacyl-[acyl-carrier-protein] reductase (n-C18:0) (EC 1.1.1.100), encoded by g.28335.CDS.2481 or g.28335.CDS.508 or g.28335.CDS.2540 or g.28335.CDS.1999 or g.28335.CDS.45 or g.28335.CDS.298 or g.28335.CDS.432 or g.28335.CDS.2520 or g.28335.CDS.3051 or g.28335.CDS.2882 or g.28335.CDS.2036 or g.28335.CDS.2361 or g.28335.CDS.2210 or g.28335.CDS.686.

Subsystem: Fatty acid synthesis